Lysine metabolism in Desulfospira joergensenii DSM 10085
Subsystem of EMBL GEMs Desulfospira joergensenii DSM 10085, a genome-scale metabolic model of Desulfospira joergensenii DSM 10085. It holds 5 reactions and 5 genes.
The model file names no subsystems; reactions are grouped by the subsystem or pathway that their identifiers have in BiGG, VMH, KEGG or MetaCyc, so a group may be only a fragment of its pathway.

1. Lysine oxygenase (LYSMO), EC 1.13.12.2
   L-Lysine + O2 → CO2 + H+ + H2O + 5-Aminopentanamide  (cytosol)

2. APENTAMAH, EC 3.5.1.30
   H2O + 5-Aminopentanamide → 5-Aminopentanoate + Ammonia  (cytosol)
   Genes: WP_022666339.1

3. 5-aminopentanoate:2-oxoglutarate aminotransferase (APTNAT), EC 2.6.1.48
   2-Oxoglutarate + 5-Aminopentanoate ⇌ L-Glutamate + 5-Oxopentanoate  (cytosol)

4. Glutarate-semialdehyde:NAD+ oxidoreductase (OXPTNDH), EC 1.2.1.20
   H2O + NAD+ + 5-Oxopentanoate → 2 H+ + NADH + Glutarate  (cytosol)
   Genes: WP_022664358.1 or WP_022666206.1 or WP_022667319.1

5. Glutaryl-CoA synthetase (GLCOAS), EC 6.2.1.6
   ATP + CoA + Glutarate → ADP + Phosphate + Glutaryl-CoA  (cytosol)
   Genes: WP_022665153.1